Glycerophospholipid metabolism - Pantoea dispersa
KEGG pathway pdip00564
Organism: Pantoea dispersa (Prokaryotes > Bacteria > Enterobacteria > Pantoea)
Genes are placed on KEGG's reference pathway by orthology. The organism may not use every step.
Only part of this genome's gene assignments is listed here.
Class: Metabolism > Lipid metabolism

Phosphatidylethanolamine (PE) biosynthesis, PA => PS => PE (module M00093, complete in this genome):
(1) Phosphatidate => CDP-diacylglycerol. CTP + Phosphatidate <=> Diphosphate + CDP-diacylglycerol (R01799, EC 2.7.7.41). Catalysed by phosphatidate cytidylyltransferase: cdsA (KFZ74_16160).
(2) CDP-diacylglycerol => Phosphatidylserine. CDP-diacylglycerol + L-Serine <=> CMP + Phosphatidylserine (R01800, EC 2.7.8.8). Catalysed by CDP-diacylglycerol---serine O-phosphatidyltransferase: pssA (KFZ74_04815).
(3) Phosphatidylserine => Phosphatidylethanolamine. Phosphatidylserine <=> Phosphatidylethanolamine + CO2 (R02055, EC 4.1.1.65). Catalysed by phosphatidylserine decarboxylase: psd (KFZ74_01940).

Further reactions:
1,2-Diacyl-sn-glycerol => Phosphatidate. ATP + 1,2-Diacyl-sn-glycerol <=> ADP + Phosphatidate (R02240, EC 2.7.1.107). Catalysed by diacylglycerol kinase (ATP): KFZ74_18085.
Phosphatidylcholine => 1-Acyl-sn-glycero-3-phosphocholine. Phosphatidylcholine + H2O <=> 1-Acyl-sn-glycero-3-phosphocholine + Fatty acid (R01315, EC 3.1.1.4). Catalysed by phospholipase A1/A2: pldA (KFZ74_18740).
Phosphatidylcholine => 2-Acyl-sn-glycero-3-phosphocholine. Phosphatidylcholine + H2O <=> 2-Acyl-sn-glycero-3-phosphocholine + Fatty acid (R01316, EC 3.1.1.32). Catalysed by phospholipase A1/A2: pldA.
sn-Glycero-3-phosphocholine => sn-Glycerol 3-phosphate + Choline. sn-Glycero-3-phosphocholine + H2O <=> Choline + sn-Glycerol 3-phosphate (R01030, EC 3.1.4.46). Catalysed by glycerophosphoryl diester phosphodiesterase: ugpQ (KFZ74_18180).
sn-Glycerol 3-phosphate <=> Glycerone phosphate. sn-Glycerol 3-phosphate + NAD+ <=> Glycerone phosphate + NADH + H+ (R00842, EC 1.1.1.94). Catalysed by glycerol-3-phosphate dehydrogenase (NAD(P)+): gpsA (KFZ74_19265).
sn-Glycerol 3-phosphate <=> Glycerone phosphate. sn-Glycerol 3-phosphate + NADP+ <=> Glycerone phosphate + NADPH + H+ (R00844, EC 1.1.1.94). Catalysed by glycerol-3-phosphate dehydrogenase (NAD(P)+): gpsA.
sn-Glycerol 3-phosphate => 1-Acyl-sn-glycerol 3-phosphate. sn-Glycerol 3-phosphate + Acyl-CoA <=> 1-Acyl-sn-glycerol 3-phosphate + CoA (R00851, EC 2.3.1.15). Catalysed by glycerol-3-phosphate O-acyltransferase: plsB (KFZ74_18090).
sn-Glycerol 3-phosphate => 1-Acyl-sn-glycerol 3-phosphate. Acyl phosphate + sn-Glycerol 3-phosphate <=> 1-Acyl-sn-glycerol 3-phosphate + Orthophosphate (R12241, EC 2.3.1.275). Catalysed by acyl phosphate:glycerol-3-phosphate acyltransferase: plsY (KFZ74_02725).
Phosphatidylserine => 2-Acyl-sn-glycero-3-phosphoserine. Phosphatidylserine + H2O <=> 2-Acyl-sn-glycero-3-phosphoserine + Fatty acid (R04034, EC 3.1.1.32). Catalysed by phospholipase A1/A2: pldA.
Phosphatidylethanolamine => 1-Acyl-sn-glycero-3-phosphoethanolamine. Phosphatidylethanolamine + H2O <=> 1-Acyl-sn-glycero-3-phosphoethanolamine + Fatty acid (R02053, EC 3.1.1.4). Catalysed by phospholipase A1/A2: pldA.
sn-Glycero-3-phosphoethanolamine => Ethanolamine + sn-Glycerol 3-phosphate. sn-Glycero-3-phosphoethanolamine + H2O <=> Ethanolamine + sn-Glycerol 3-phosphate (R01470, EC 3.1.4.46). Catalysed by glycerophosphoryl diester phosphodiesterase: ugpQ.
Phosphatidylethanolamine => 2-Acyl-sn-glycero-3-phosphoethanolamine. Phosphatidylethanolamine + H2O <=> 2-Acyl-sn-glycero-3-phosphoethanolamine + Fatty acid (R02054, EC 3.1.1.32). Catalysed by phospholipase A1/A2: pldA.
2-Acyl-sn-glycero-3-phosphoethanolamine => Phosphatidylethanolamine. Acyl-[acyl-carrier protein] + 2-Acyl-sn-glycero-3-phosphoethanolamine <=> Acyl-carrier protein + Phosphatidylethanolamine (R04864, EC 2.3.1.40). Catalysed by acyl-[acyl-carrier-protein]-phospholipid O-acyltransferase / long-chain-fatty-acid--[acyl-carrier-protein] ligase: aas (KFZ74_04230).
CDP-diacylglycerol => Phosphatidate. CDP-diacylglycerol + H2O <=> CMP + Phosphatidate (R01797, EC 3.6.1.26). Catalysed by CDP-diacylglycerol pyrophosphatase: KFZ74_19220.
CDP-diacylglycerol => Phosphatidylglycerophosphate. CDP-diacylglycerol + sn-Glycerol 3-phosphate <=> CMP + Phosphatidylglycerophosphate (R01801, EC 2.7.8.5). Catalysed by CDP-diacylglycerol---glycerol-3-phosphate 3-phosphatidyltransferase: pgsA (KFZ74_12775).
Phosphatidylglycerophosphate => Phosphatidylglycerol. Phosphatidylglycerophosphate + H2O <=> Phosphatidylglycerol + Orthophosphate (R02029, EC 3.1.3.27). Catalysed by phosphatidylglycerophosphatase A: pgpA (KFZ74_15315); phosphatidylglycerophosphatase B: pgpB (KFZ74_10045); phosphatidylglycerophosphatase C: aphA (KFZ74_05155).
Phosphatidylglycerol => Cardiolipin. 2 Phosphatidylglycerol <=> Cardiolipin + Glycerol (R07390, EC 2.7.8.-). Catalysed by cardiolipin synthase A/B: cls (KFZ74_09890), clsB (KFZ74_13880).

Other genes on the map:
pldB (KFZ74_18720): lysophospholipase [K01048; EC 3.1.1.5]

Modules complete in this genome:
Phosphatidylethanolamine (PE) biosynthesis, PA => PS => PE (M00093)
